D-alanine biosynthesis in Salinibacillus xinjiangensis

Class: Amino-acid biosynthesis. Proteins placed by automatic annotation (unreviewed entries).

Sub-pathway: D-alanine from L-alanine
Step 1 of 1: alanine racemase (EC 5.1.1.1). Genes: alr (GH754_13040, A0A6G1X8L9)
  L-alanine = D-alanine [RHEA:20249]
